A KEGG organism pathway
Organism: Domibacillus sp. DTU_2020_1001157_1_SI_ALB_TIR_016 (Prokaryotes > Bacteria > Bacilli > Domibacillus)
The steps and any description are KEGG's general ones. This genome's genes are matched to them by orthology.

Reactions
3-Hydroxy-3-(4-methylpent-3-en-1-yl)glutaryl-CoA => 7-Methyl-3-oxo-6-octenoyl-CoA. 3-Hydroxy-3-(4-methylpent-3-en-1-yl)glutaryl-CoA <=> 7-Methyl-3-oxo-6-octenoyl-CoA + Acetate (R08090, EC 4.1.3.4). Catalysed by hydroxymethylglutaryl-CoA lyase: RRU94_00870, RRU94_01625, RRU94_05530, RRU94_16750.
7-Methyl-3-oxo-6-octenoyl-CoA => 5-Methylhex-4-enoyl-CoA. 7-Methyl-3-oxo-6-octenoyl-CoA + CoA <=> 5-Methylhex-4-enoyl-CoA + Acetyl-CoA (R08091, EC 2.3.1.16). Catalysed by acetyl-CoA acyltransferase: RRU94_12380.
5-Methyl-3-oxo-4-hexenoyl-CoA => 3-Methylcrotonyl-CoA. 5-Methyl-3-oxo-4-hexenoyl-CoA + CoA <=> 3-Methylcrotonyl-CoA + Acetyl-CoA (R08095, EC 2.3.1.16). Catalysed by acetyl-CoA acyltransferase: RRU94_12380.

Name of this pathway: Pinene, camphor and geraniol degradation - Domibacillus sp. DTU_2020_1001157_1_SI_ALB_TIR_016
KEGG pathway dom00907
Class: Metabolism > Metabolism of terpenoids and polyketides
